Pathway: Fatty acid biosynthesis - Flagellimonas sp. CMM7
KEGG pathway flb00061
Organism: Flagellimonas sp. CMM7 (Prokaryotes > Bacteria > Bacteroidota > Flagellimonas)
Derived from the reference map by orthology, which does not show that the pathway is active here.
Class: Metabolism > Lipid metabolism

Fatty acid biosynthesis, elongation (module M00083, complete in this genome):
1) Acetyl-[acyl-carrier protein] + Malonyl-[acyl-carrier protein] => Acetoacetyl-[acp]. Acetyl-[acyl-carrier protein] + Malonyl-[acyl-carrier protein] <=> Acetoacetyl-[acp] + CO2 + Acyl-carrier protein (R04355, EC 2.3.1.179). Catalysed by 3-oxoacyl-[acyl-carrier-protein] synthase II: fabF (LV704_09610).
2) Acetoacetyl-[acp] <=> (3R)-3-Hydroxybutanoyl-[acyl-carrier protein]. (3R)-3-Hydroxybutanoyl-[acyl-carrier protein] + NADP+ <=> Acetoacetyl-[acp] + NADPH + H+ (R04533, EC 1.1.1.100). Catalysed by 3-oxoacyl-[acyl-carrier protein] reductase: LV704_03975, LV704_07405, LV704_12430, fabG (LV704_18665).
3) (3R)-3-Hydroxybutanoyl-[acyl-carrier protein] <=> But-2-enoyl-[acyl-carrier protein]. (3R)-3-Hydroxybutanoyl-[acyl-carrier protein] <=> But-2-enoyl-[acyl-carrier protein] + H2O (R04428, EC 4.2.1.59). Catalysed by UDP-3-O-[3-hydroxymyristoyl] N-acetylglucosamine deacetylase / 3-hydroxyacyl-[acyl-carrier-protein] dehydratase: LV704_18690.
4) But-2-enoyl-[acyl-carrier protein] <=> Butyryl-[acp]. Butyryl-[acp] + NAD+ <=> But-2-enoyl-[acyl-carrier protein] + NADH + H+ (R04429, EC 1.3.1.9). Catalysed by enoyl-[acyl-carrier protein] reductase I: LV704_16550; enoyl-[acyl-carrier protein] reductase II: LV704_01560. Alternatively: Butyryl-[acp] + NADP+ <=> But-2-enoyl-[acyl-carrier protein] + NADPH + H+ (R04430, EC 1.3.1.10, 1.3.1.104). Catalysed by enoyl-[acyl-carrier protein] reductase I: LV704_16550; enoyl-[acyl-carrier protein] reductase III: LV704_17665.
5) Butyryl-[acp] + Malonyl-[acyl-carrier protein] => 3-Oxohexanoyl-[acp]. Butyryl-[acp] + Malonyl-[acyl-carrier protein] <=> 3-Oxohexanoyl-[acp] + CO2 + Acyl-carrier protein (R04952, EC 2.3.1.179). Catalysed by 3-oxoacyl-[acyl-carrier-protein] synthase II: fabF.
6) 3-Oxohexanoyl-[acp] <=> (3R)-3-Hydroxyhexanoyl-[acyl-carrier protein]. (3R)-3-Hydroxyhexanoyl-[acyl-carrier protein] + NADP+ <=> 3-Oxohexanoyl-[acp] + NADPH + H+ (R04953, EC 1.1.1.100). Catalysed by 3-oxoacyl-[acyl-carrier protein] reductase: LV704_03975, LV704_07405, LV704_12430, fabG.
7) (3R)-3-Hydroxyhexanoyl-[acyl-carrier protein] <=> trans-Hex-2-enoyl-[acp]. (3R)-3-Hydroxyhexanoyl-[acyl-carrier protein] <=> trans-Hex-2-enoyl-[acp] + H2O (R04954, EC 4.2.1.59). Catalysed by UDP-3-O-[3-hydroxymyristoyl] N-acetylglucosamine deacetylase / 3-hydroxyacyl-[acyl-carrier-protein] dehydratase: LV704_18690.
8) trans-Hex-2-enoyl-[acp] <=> Hexanoyl-[acp]. Hexanoyl-[acp] + NAD+ <=> trans-Hex-2-enoyl-[acp] + NADH + H+ (R04955, EC 1.3.1.9). Catalysed by enoyl-[acyl-carrier protein] reductase I: LV704_16550; enoyl-[acyl-carrier protein] reductase II: LV704_01560. Alternatively: Hexanoyl-[acp] + NADP+ <=> trans-Hex-2-enoyl-[acp] + NADPH + H+ (R04956, EC 1.3.1.10, 1.3.1.104). Catalysed by enoyl-[acyl-carrier protein] reductase I: LV704_16550; enoyl-[acyl-carrier protein] reductase III: LV704_17665.
9) Hexanoyl-[acp] + Malonyl-[acyl-carrier protein] => 3-Oxooctanoyl-[acp]. Hexanoyl-[acp] + Malonyl-[acyl-carrier protein] <=> 3-Oxooctanoyl-[acp] + CO2 + Acyl-carrier protein (R04957, EC 2.3.1.179). Catalysed by 3-oxoacyl-[acyl-carrier-protein] synthase II: fabF.
10) 3-Oxooctanoyl-[acp] <=> (3R)-3-Hydroxyoctanoyl-[acyl-carrier protein]. (3R)-3-Hydroxyoctanoyl-[acyl-carrier protein] + NADP+ <=> 3-Oxooctanoyl-[acp] + NADPH + H+ (R04536, EC 1.1.1.100). Catalysed by 3-oxoacyl-[acyl-carrier protein] reductase: LV704_03975, LV704_07405, LV704_12430, fabG.
11) (3R)-3-Hydroxyoctanoyl-[acyl-carrier protein] <=> trans-Oct-2-enoyl-[acp]. (3R)-3-Hydroxyoctanoyl-[acyl-carrier protein] <=> trans-Oct-2-enoyl-[acp] + H2O (R04537, EC 4.2.1.59). Catalysed by UDP-3-O-[3-hydroxymyristoyl] N-acetylglucosamine deacetylase / 3-hydroxyacyl-[acyl-carrier-protein] dehydratase: LV704_18690.
12) trans-Oct-2-enoyl-[acp] <=> Octanoyl-[acp]. Octanoyl-[acp] + NAD+ <=> trans-Oct-2-enoyl-[acp] + NADH + H+ (R04958, EC 1.3.1.9). Catalysed by enoyl-[acyl-carrier protein] reductase I: LV704_16550; enoyl-[acyl-carrier protein] reductase II: LV704_01560. Alternatively: Octanoyl-[acp] + NADP+ <=> trans-Oct-2-enoyl-[acp] + NADPH + H+ (R04959, EC 1.3.1.10, 1.3.1.104). Catalysed by enoyl-[acyl-carrier protein] reductase I: LV704_16550; enoyl-[acyl-carrier protein] reductase III: LV704_17665.
13) Octanoyl-[acp] + Malonyl-[acyl-carrier protein] => 3-Oxodecanoyl-[acp]. Octanoyl-[acp] + Malonyl-[acyl-carrier protein] <=> 3-Oxodecanoyl-[acp] + CO2 + Acyl-carrier protein (R04960, EC 2.3.1.179). Catalysed by 3-oxoacyl-[acyl-carrier-protein] synthase II: fabF.
14) 3-Oxodecanoyl-[acp] <=> (3R)-3-Hydroxydecanoyl-[acyl-carrier protein]. (3R)-3-Hydroxydecanoyl-[acyl-carrier protein] + NADP+ <=> 3-Oxodecanoyl-[acp] + NADPH (R04534, EC 1.1.1.100). Catalysed by 3-oxoacyl-[acyl-carrier protein] reductase: LV704_03975, LV704_07405, LV704_12430, fabG.
15) (3R)-3-Hydroxydecanoyl-[acyl-carrier protein] <=> trans-Dec-2-enoyl-[acp]. (3R)-3-Hydroxydecanoyl-[acyl-carrier protein] <=> trans-Dec-2-enoyl-[acp] + H2O (R04535, EC 4.2.1.59). Catalysed by UDP-3-O-[3-hydroxymyristoyl] N-acetylglucosamine deacetylase / 3-hydroxyacyl-[acyl-carrier-protein] dehydratase: LV704_18690.
16) trans-Dec-2-enoyl-[acp] <=> Decanoyl-[acp]. Decanoyl-[acp] + NAD+ <=> trans-Dec-2-enoyl-[acp] + NADH + H+ (R04961, EC 1.3.1.9). Catalysed by enoyl-[acyl-carrier protein] reductase I: LV704_16550; enoyl-[acyl-carrier protein] reductase II: LV704_01560. Alternatively: Decanoyl-[acp] + NADP+ <=> trans-Dec-2-enoyl-[acp] + NADPH + H+ (R04962, EC 1.3.1.10, 1.3.1.104). Catalysed by enoyl-[acyl-carrier protein] reductase I: LV704_16550; enoyl-[acyl-carrier protein] reductase III: LV704_17665.
17) Decanoyl-[acp] + Malonyl-[acyl-carrier protein] => 3-Oxododecanoyl-[acp]. Decanoyl-[acp] + Malonyl-[acyl-carrier protein] <=> 3-Oxododecanoyl-[acp] + CO2 + Acyl-carrier protein (R04963, EC 2.3.1.179). Catalysed by 3-oxoacyl-[acyl-carrier-protein] synthase II: fabF.
18) 3-Oxododecanoyl-[acp] <=> (3R)-3-Hydroxydodecanoyl-[acyl-carrier protein]. (3R)-3-Hydroxydodecanoyl-[acyl-carrier protein] + NADP+ <=> 3-Oxododecanoyl-[acp] + NADPH + H+ (R04964, EC 1.1.1.100). Catalysed by 3-oxoacyl-[acyl-carrier protein] reductase: LV704_03975, LV704_07405, LV704_12430, fabG.
19) (3R)-3-Hydroxydodecanoyl-[acyl-carrier protein] <=> trans-Dodec-2-enoyl-[acp]. (3R)-3-Hydroxydodecanoyl-[acyl-carrier protein] <=> trans-Dodec-2-enoyl-[acp] + H2O (R04965, EC 4.2.1.59). Catalysed by UDP-3-O-[3-hydroxymyristoyl] N-acetylglucosamine deacetylase / 3-hydroxyacyl-[acyl-carrier-protein] dehydratase: LV704_18690.
20) trans-Dodec-2-enoyl-[acp] <=> Dodecanoyl-[acyl-carrier protein]. Dodecanoyl-[acyl-carrier protein] + NAD+ <=> trans-Dodec-2-enoyl-[acp] + NADH + H+ (R04724, EC 1.3.1.9). Catalysed by enoyl-[acyl-carrier protein] reductase I: LV704_16550; enoyl-[acyl-carrier protein] reductase II: LV704_01560. Alternatively: Dodecanoyl-[acyl-carrier protein] + NADP+ <=> trans-Dodec-2-enoyl-[acp] + NADPH + H+ (R04725, EC 1.3.1.10, 1.3.1.104). Catalysed by enoyl-[acyl-carrier protein] reductase I: LV704_16550; enoyl-[acyl-carrier protein] reductase III: LV704_17665.
21) Dodecanoyl-[acyl-carrier protein] + Malonyl-[acyl-carrier protein] => 3-Oxotetradecanoyl-[acp]. Dodecanoyl-[acyl-carrier protein] + Malonyl-[acyl-carrier protein] <=> 3-Oxotetradecanoyl-[acp] + CO2 + Acyl-carrier protein (R04726, EC 2.3.1.179). Catalysed by 3-oxoacyl-[acyl-carrier-protein] synthase II: fabF.
22) 3-Oxotetradecanoyl-[acp] <=> (3R)-3-Hydroxytetradecanoyl-[acyl-carrier protein]. (3R)-3-Hydroxytetradecanoyl-[acyl-carrier protein] + NADP+ <=> 3-Oxotetradecanoyl-[acp] + NADPH + H+ (R04566, EC 1.1.1.100). Catalysed by 3-oxoacyl-[acyl-carrier protein] reductase: LV704_03975, LV704_07405, LV704_12430, fabG.
23) (3R)-3-Hydroxytetradecanoyl-[acyl-carrier protein] <=> trans-Tetradec-2-enoyl-[acp]. (3R)-3-Hydroxytetradecanoyl-[acyl-carrier protein] <=> trans-Tetradec-2-enoyl-[acp] + H2O (R04568, EC 4.2.1.59). Catalysed by UDP-3-O-[3-hydroxymyristoyl] N-acetylglucosamine deacetylase / 3-hydroxyacyl-[acyl-carrier-protein] dehydratase: LV704_18690.
24) trans-Tetradec-2-enoyl-[acp] <=> Tetradecanoyl-[acp]. Tetradecanoyl-[acp] + NAD+ <=> trans-Tetradec-2-enoyl-[acp] + NADH + H+ (R04966, EC 1.3.1.9). Catalysed by enoyl-[acyl-carrier protein] reductase I: LV704_16550; enoyl-[acyl-carrier protein] reductase II: LV704_01560. Alternatively: Tetradecanoyl-[acp] + NADP+ <=> trans-Tetradec-2-enoyl-[acp] + NADPH + H+ (R04967, EC 1.3.1.10, 1.3.1.104). Catalysed by enoyl-[acyl-carrier protein] reductase I: LV704_16550; enoyl-[acyl-carrier protein] reductase III: LV704_17665.
25) Tetradecanoyl-[acp] + Malonyl-[acyl-carrier protein] => 3-Oxohexadecanoyl-[acp]. Tetradecanoyl-[acp] + Malonyl-[acyl-carrier protein] <=> 3-Oxohexadecanoyl-[acp] + CO2 + Acyl-carrier protein (R04968, EC 2.3.1.179). Catalysed by 3-oxoacyl-[acyl-carrier-protein] synthase II: fabF.
26) 3-Oxohexadecanoyl-[acp] <=> (3R)-3-Hydroxypalmitoyl-[acyl-carrier protein]. (3R)-3-Hydroxypalmitoyl-[acyl-carrier protein] + NADP+ <=> 3-Oxohexadecanoyl-[acp] + NADPH + H+ (R04543, EC 1.1.1.100). Catalysed by 3-oxoacyl-[acyl-carrier protein] reductase: LV704_03975, LV704_07405, LV704_12430, fabG.
27) (3R)-3-Hydroxypalmitoyl-[acyl-carrier protein] <=> trans-Hexadec-2-enoyl-[acp]. (3R)-3-Hydroxypalmitoyl-[acyl-carrier protein] <=> trans-Hexadec-2-enoyl-[acp] + H2O (R04544, EC 4.2.1.59). Catalysed by UDP-3-O-[3-hydroxymyristoyl] N-acetylglucosamine deacetylase / 3-hydroxyacyl-[acyl-carrier-protein] dehydratase: LV704_18690.
28) trans-Hexadec-2-enoyl-[acp] <=> Hexadecanoyl-[acp]. Hexadecanoyl-[acp] + NAD+ <=> trans-Hexadec-2-enoyl-[acp] + NADH + H+ (R04969, EC 1.3.1.9). Catalysed by enoyl-[acyl-carrier protein] reductase I: LV704_16550; enoyl-[acyl-carrier protein] reductase II: LV704_01560. Alternatively: Hexadecanoyl-[acp] + NADP+ <=> trans-Hexadec-2-enoyl-[acp] + NADPH + H+ (R04970, EC 1.3.1.10, 1.3.1.104). Catalysed by enoyl-[acyl-carrier protein] reductase I: LV704_16550; enoyl-[acyl-carrier protein] reductase III: LV704_17665.

Fatty acid biosynthesis, initiation (module M00082, complete in this genome):
1) Acetyl-CoA <=> Malonyl-CoA. ATP + Acetyl-CoA + HCO3- <=> ADP + Orthophosphate + Malonyl-CoA (R00742, EC 6.4.1.2). Catalysed by acetyl-CoA carboxylase, biotin carboxylase subunit: accC (LV704_09205); acetyl-CoA carboxylase carboxyl transferase subunit alpha: LV704_01860; acetyl-CoA carboxylase carboxyl transferase subunit beta: accD (LV704_03760); acetyl-CoA carboxylase biotin carboxyl carrier protein: accB (LV704_09200).
2) Malonyl-CoA => Malonyl-[acyl-carrier protein]. Malonyl-CoA + Acyl-carrier protein <=> CoA + Malonyl-[acyl-carrier protein] (R01626, EC 2.3.1.39). Catalysed by [acyl-carrier-protein] S-malonyltransferase: fabD (LV704_04785).
3) From the substrate of step 1: Acetyl-CoA => Acetyl-[acyl-carrier protein]. Reaction R01624. No gene is listed for this step.
4) Acetyl-[acyl-carrier protein] + Malonyl-[acyl-carrier protein] => Acetoacetyl-[acp]. Reaction R04355 (fabF), as in step 1 of module M00083.
  Alternative to steps 3-4: Acetyl-CoA + Malonyl-[acyl-carrier protein] => Acetoacetyl-[acp]. Acetyl-CoA + Malonyl-[acyl-carrier protein] <=> Acetoacetyl-[acp] + CoA + CO2 (R10707, EC 2.3.1.180). Catalysed by 3-oxoacyl-[acyl-carrier-protein] synthase III: LV704_02855, LV704_09195, LV704_12330.

Further reactions:
  Hexadecanoic acid => Palmitoyl-CoA. ATP + Hexadecanoic acid + CoA <=> AMP + Palmitoyl-CoA + Diphosphate (R01280, EC 6.2.1.3). Catalysed by long-chain-fatty-acid---CoA ligase: LV704_15825.
  Acyl-[acyl-carrier protein] + Malonyl-[acyl-carrier protein] => 3-Oxoacyl-[acyl-carrier protein]. Acyl-[acyl-carrier protein] + Malonyl-[acyl-carrier protein] <=> 3-Oxoacyl-[acyl-carrier protein] + CO2 + Acyl-carrier protein (R02768, EC 2.3.1.179). Catalysed by 3-oxoacyl-[acyl-carrier-protein] synthase II: fabF.
  3-Oxoacyl-[acyl-carrier protein] <=> (3R)-3-Hydroxyacyl-[acyl-carrier protein]. (3R)-3-Hydroxyacyl-[acyl-carrier protein] + NADP+ <=> 3-Oxoacyl-[acyl-carrier protein] + NADPH + H+ (R02767, EC 1.1.1.100). Catalysed by 3-oxoacyl-[acyl-carrier protein] reductase: LV704_03975, LV704_07405, LV704_12430, fabG.
  (3R)-3-Hydroxyacyl-[acyl-carrier protein] <=> trans-2,3-Dehydroacyl-[acyl-carrier protein]. (3R)-3-Hydroxyacyl-[acyl-carrier protein] <=> trans-2,3-Dehydroacyl-[acyl-carrier protein] + H2O (R10208, EC 4.2.1.59). Catalysed by UDP-3-O-[3-hydroxymyristoyl] N-acetylglucosamine deacetylase / 3-hydroxyacyl-[acyl-carrier-protein] dehydratase: LV704_18690.
  trans-2,3-Dehydroacyl-[acyl-carrier protein] <=> Acyl-[acyl-carrier protein]. Acyl-[acyl-carrier protein] + NAD+ <=> trans-2,3-Dehydroacyl-[acyl-carrier protein] + NADH + H+ (R01403, EC 1.3.1.9). Catalysed by enoyl-[acyl-carrier protein] reductase I: LV704_16550; enoyl-[acyl-carrier protein] reductase II: LV704_01560.
  trans-2,3-Dehydroacyl-[acyl-carrier protein] <=> Acyl-[acyl-carrier protein]. Acyl-[acyl-carrier protein] + NADP+ <=> trans-2,3-Dehydroacyl-[acyl-carrier protein] + NADPH + H+ (R01404, EC 1.3.1.10, 1.3.1.104). Catalysed by enoyl-[acyl-carrier protein] reductase I: LV704_16550; enoyl-[acyl-carrier protein] reductase III: LV704_17665.
  Hexadecanoyl-[acp] + Malonyl-[acyl-carrier protein] => 3-Oxostearoyl-[acp]. Hexadecanoyl-[acp] + Malonyl-[acyl-carrier protein] <=> 3-Oxostearoyl-[acp] + Acyl-carrier protein + CO2 (R07762, EC 2.3.1.179). Catalysed by 3-oxoacyl-[acyl-carrier-protein] synthase II: fabF.
  3-Oxostearoyl-[acp] <=> (3R)-3-Hydroxyoctadecanoyl-[acyl-carrier protein]. 3-Oxostearoyl-[acp] + NADPH + H+ <=> (3R)-3-Hydroxyoctadecanoyl-[acyl-carrier protein] + NADP+ (R07763, EC 1.1.1.100). Catalysed by 3-oxoacyl-[acyl-carrier protein] reductase: LV704_03975, LV704_07405, LV704_12430, fabG.
  (2E)-Octadecenoyl-[acp] <=> Octadecanoyl-[acyl-carrier protein]. (2E)-Octadecenoyl-[acp] + NADH + H+ <=> Octadecanoyl-[acyl-carrier protein] + NAD+ (R07765, EC 1.3.1.9). Catalysed by enoyl-[acyl-carrier protein] reductase I: LV704_16550; enoyl-[acyl-carrier protein] reductase II: LV704_01560.
  Octadecanoyl-[acyl-carrier protein] => Oleoyl-[acyl-carrier protein]. Octadecanoyl-[acyl-carrier protein] + 2 Reduced ferredoxin + Oxygen + 2 H+ <=> Oleoyl-[acyl-carrier protein] + 2 Oxidized ferredoxin + 2 H2O (R03370, EC 1.14.19.2). Catalysed by acyl-[acyl-carrier protein] desaturase: LV704_09785.
  Hexadecanoyl-[acp] => Hexadecenoyl-[acyl-carrier protein]. Hexadecanoyl-[acp] + 2 Reduced ferredoxin + Oxygen + 2 H+ <=> Hexadecenoyl-[acyl-carrier protein] + 2 Oxidized ferredoxin + 2 H2O (R08161, EC 1.14.19.2). Catalysed by acyl-[acyl-carrier protein] desaturase: LV704_09785.
  Long-chain fatty acid => Long-chain acyl-CoA. ATP + Long-chain fatty acid + CoA <=> AMP + Diphosphate + Long-chain acyl-CoA (R00390, EC 6.2.1.3). Catalysed by long-chain-fatty-acid---CoA ligase: LV704_15825.

Other genes on the map:
  LV704_09605: acyl carrier protein [K02078]
  LV704_17680: phosphopantetheine-binding protein [K02078]

Modules complete in this genome:
  beta-Oxidation, acyl-CoA synthesis (M00086)
  Fatty acid biosynthesis, initiation (M00082)
  Fatty acid biosynthesis, elongation (M00083)
